One subsystem of EMBL GEMs Desulfotomaculum putei DSM 12395, a genome-scale metabolic model of Desulfotomaculum putei DSM 12395: 82 reactions and 34 genes.
The model file names no subsystems; reactions are grouped by the subsystem or pathway that their identifiers have in BiGG, VMH, KEGG or MetaCyc, so a group may be only a fragment of its pathway.

reaction | equation | compartment | EC | gene rule | PMID
Adenylate kinase | AMP + ATP ⇌ 2 ADP | cytosol | 2.7.4.3 | WP_073234438.1 | -
Ap4A synthetase | 2 ATP + H+ → P1,P4-Bis(5'-adenosyl) tetraphosphate + Diphosphate | cytosol | 2.7.7 | WP_073239988.1 | -
Ap4A hydrolase | P1,P4-Bis(5'-adenosyl) tetraphosphate + H2O → 2 ADP + 2 H+ | cytosol | 3.6.1.41 | - | -
ATP amine hydrolysis (spontaneous) | ATP + H+ + H2O → ITP + Ammonium | cytosol | 3.5.4.18 | none (spontaneous) | -
Nucleoside-triphosphatase (ITP) | H2O + ITP → H+ + IDP + Phosphate | cytosol | 3.6.1.5 | WP_073234432.1 | -
Nucleoside triphosphate pyrophosphorylase (itp) | H2O + ITP → H+ + IMP + Diphosphate | cytosol | 3.6.1.8 | WP_073235340.1 or WP_073239743.1 | -
5'-nucleotidase (IMP) | H2O + IMP → Inosine + Phosphate | cytosol | 3.1.3.5 | WP_073234615.1 | -
Purine-nucleoside phosphorylase (Inosine) | Inosine + Phosphate ⇌ Hypoxanthine + Alpha-D-Ribose 1-phosphate | cytosol | 2.4.2.15 | - | -
Hypoxanthine phosphoribosyltransferase (Hypoxanthine) | Hypoxanthine + 5-Phospho-alpha-D-ribose 1-diphosphate → IMP + Diphosphate | cytosol | 2.4.2.8 | WP_073239666.1 | -
Purine-nucleoside phosphorylase (Deoxyinosine) | Deoxyinosine + Phosphate ⇌ 2-Deoxy-D-ribose 1-phosphate + Hypoxanthine | cytosol | 2.4.2.4 | - | -
Deoxyuridine phosphorylase | Deoxyuridine + Phosphate ⇌ 2-Deoxy-D-ribose 1-phosphate + Uracil | cytosol | 2.4.2.4 | WP_073239499.1 | -
Purine-nucleoside phosphorylase (Deoxyadenosine) | Deoxyadenosine + Phosphate ⇌ 2-Deoxy-D-ribose 1-phosphate + Adenine | cytosol | 2.4.2.1 | - | -
Purine-nucleoside phosphorylase (Deoxyguanosine) | Deoxyguanosine + Phosphate ⇌ 2-Deoxy-D-ribose 1-phosphate + Guanine | cytosol | 2.4.2.4 | - | -
Thymidine phosphorylase | Phosphate + Thymidine ⇌ 2-Deoxy-D-ribose 1-phosphate + Thymine | cytosol | 2.4.2.4 | WP_073239499.1 | -
Guanine phosphoribosyltransferase | Guanine + 5-Phospho-alpha-D-ribose 1-diphosphate → GMP + Diphosphate | cytosol | 2.4.2.8 | WP_073235729.1 or WP_073239666.1 | -
Guanylate kinase (GMP:ATP) | ATP + GMP ⇌ ADP + GDP | cytosol | 2.7.4.8 | WP_073234390.1 | -
5'-nucleotidase (GMP) | GMP + H2O → Guanosine + Phosphate | cytosol | 3.1.3.5 | WP_073234615.1 | -
Guanosine kinase | ATP + Guanosine → ADP + GMP + H+ | cytosol | 2.7.1.73 | - | -
Adenine phosphoribosyltransferase | Adenine + 5-Phospho-alpha-D-ribose 1-diphosphate → AMP + Diphosphate | cytosol | 2.4.2.8 | WP_073235729.1 | -
Pyrimidine-nucleoside phosphorylase (uracil) | Phosphate + Uridine ⇌ Alpha-D-Ribose 1-phosphate + Uracil | cytosol | 2.4.2.3 | WP_073239499.1 | -
Purine-nucleoside phosphorylase (Xanthosine) | Phosphate + Xanthosine ⇌ Alpha-D-Ribose 1-phosphate + Xanthine | cytosol | 2.4.2.1 | - | -
Xanthine phosphoribosyltransferase | 5-Phospho-alpha-D-ribose 1-diphosphate + Xanthine → Diphosphate + Xanthosine 5'-phosphate | cytosol | 2.4.2.8 | WP_073237526.1 | -
5'-nucleotidase (XMP) | H2O + Xanthosine 5'-phosphate → Phosphate + Xanthosine | cytosol | 3.1.3.5 | WP_073234615.1 | -
Uracil phosphoribosyltransferase | 5-Phospho-alpha-D-ribose 1-diphosphate + Uracil → Diphosphate + UMP | cytosol | 2.4.2.9 | WP_073234335.1 or WP_073236851.1 | -
5'-nucleotidase (UMP) | H2O + UMP → Phosphate + Uridine | cytosol | 3.1.3.5 | WP_073234615.1 | -
Uridine kinase  ATPUridine | ATP + Uridine → ADP + H+ + UMP | cytosol | 2.7.1.48 | WP_073239013.1 | -
UMP kinase | ATP + UMP ⇌ ADP + UDP | cytosol | 2.7.4.4 | WP_073238578.1 or WP_073239360.1 | -
Uridine kinase (GTP:Uridine) | GTP + Uridine → GDP + H+ + UMP | cytosol | 2.7.1.48 | WP_073239013.1 | -
Cytosine deaminase | Cytosine + H+ + H2O → Ammonium + Uracil | cytosol | 3.5.4.1 | WP_073239146.1 | -
Cytidylate kinase (CMP) | ATP + CMP ⇌ ADP + CDP | cytosol | 2.7.4.25 | WP_073238578.1 | -
Nucleoside-diphosphate kinase (ATP:CDP) | ATP + CDP ⇌ ADP + CTP | cytosol | 2.7.4.6 | WP_073239731.1 | -
Nucleoside-triphosphatase (CTP) | CTP + H2O → CDP + H+ + Phosphate | cytosol | 3.6.1.5 | WP_073234432.1 | -
Ribonucleoside-diphosphate reductase (CDP) | CDP + Reduced thioredoxin → DCDP + H2O + Oxidized thioredoxin | cytosol | 1.17.4.1 | WP_073235823.1 | -
Cytidylate kinase (dCMP) | ATP + DCMP ⇌ ADP + DCDP | cytosol | 2.7.4.25 | WP_073238578.1 | -
Nucleoside-diphosphate kinase (ATP:dCDP) | ATP + DCDP ⇌ ADP + DCTP | cytosol | 2.7.4.6 | WP_073239731.1 | -
Nucleoside triphosphate pyrophosphorylase (dctp) | DCTP + H2O → DCMP + H+ + Diphosphate | cytosol | 3.6.1.65 | WP_073239743.1 | -
5'-nucleotidase (dCMP) | DCMP + H2O → Deoxycytidine + Phosphate | cytosol | 3.1.3.89 | WP_073234615.1 | -
Deoxycytidine deaminase | Deoxycytidine + H+ + H2O → Deoxyuridine + Ammonium | cytosol | 3.5.4.5 | WP_073239957.1 | -
Nucleoside triphosphate pyrophosphorylase (ctp) | CTP + H2O → CMP + H+ + Diphosphate | cytosol | 3.6.1.8 | WP_073239743.1 | -
Ribonucleoside triphosphate reductase  CTP | CTP + Reduced thioredoxin → DCTP + H2O + Oxidized thioredoxin | cytosol | 1.17.4.2 | WP_073239828.1 | -
Diguanylate cyclase | 2 GTP → 2 Diphosphate + Cyclic diguanosine monophosphate | cytosol | - | WP_073234091.1 or WP_073236416.1 or WP_073236756.1 or WP_073238751.1 or WP_073239338.1 or WP_073239390.1 or WP_073239394.1 | -
GTP amine hydrolysis (spontaneous) | GTP + H+ + H2O → Ammonium + XTP | cytosol | - | none (spontaneous) | -
Nucleoside triphosphate pyrophosphorylase (xtp) | H2O + XTP → H+ + Diphosphate + Xanthosine 5'-phosphate | cytosol | 3.6.1.66 | WP_073235340.1 | -
Linear diguanylate phosphodiesterase | H2O + 5-Phosphoguanylyl(3->5)guanosine → 2 GMP + H+ | cytosol | - | - | -
Nucleoside-diphosphate kinase (ATP:GDP) | ATP + GDP ⇌ ADP + GTP | cytosol | 2.7.4.6 | WP_073239731.1 | -
Nucleoside-diphosphate kinase (ATP:UDP) | ATP + UDP ⇌ ADP + UTP | cytosol | 2.7.4.6 | WP_073239731.1 | -
Nucleoside triphosphate pyrophosphorylase (utp) | H2O + UTP → H+ + Diphosphate + UMP | cytosol | 3.6.1.8 | WP_073239743.1 | -
Ribonucleoside triphosphate reductase  UTP | Reduced thioredoxin + UTP → DUTP + H2O + Oxidized thioredoxin | cytosol | 1.17.4.2 | WP_073239828.1 | -
DUTP diphosphatase | DUTP + H2O → DUMP + H+ + Diphosphate | cytosol | 3.6.1.23 | WP_073237856.1 | -
5'-nucleotidase (dUMP) | DUMP + H2O → Deoxyuridine + Phosphate | cytosol | 3.1.3.89 | WP_073234615.1 | -
Thymidylate synthase | DUMP + 5,10-Methylenetetrahydrofolate → 7,8-Dihydrofolate + DTMP | cytosol | 2.1.1.45 | WP_073237294.1 | -
DTMP kinase | ATP + DTMP ⇌ ADP + DTDP | cytosol | 2.7.4.9 | WP_073239152.1 | -
Nucleoside-diphosphate kinase (ATP:dTDP) | ATP + DTDP ⇌ ADP + DTTP | cytosol | 2.7.4.6 | WP_073239731.1 | -
Nucleoside triphosphate pyrophosphorylase (dttp) | DTTP + H2O → DTMP + H+ + Diphosphate | cytosol | 3.6.1.19 | WP_073239743.1 | -
5'-nucleotidase (dTMP) | DTMP + H2O → Phosphate + Thymidine | cytosol | 3.1.3.89 | WP_073234615.1 | -
Uridylate kinase (dUMP) | ATP + DUMP ⇌ ADP + DUDP | cytosol | 2.7.4.9 | WP_073238578.1 or WP_073239152.1 or WP_073239360.1 | -
Nucleoside-diphosphate kinase (ATP:dUDP) | ATP + DUDP ⇌ ADP + DUTP | cytosol | 2.7.4.6 | WP_073239731.1 | -
Nicotinate-nucleotide adenylyltransferase | ATP + H+ + Nicotinate D-ribonucleotide ⇌ Deamino-NAD+ + Diphosphate | cytosol | 2.7.7.18 | WP_073239935.1 | -
5'-nucleotidase (CMP) | CMP + H2O → Cytidine + Phosphate | cytosol | 3.1.3.91 | WP_073234615.1 | -
Cytidine deaminase | Cytidine + H+ + H2O → Ammonium + Uridine | cytosol | 3.5.4.5 | WP_073239957.1 | -
Cytidine kinase (GTP) | Cytidine + GTP → CMP + GDP + H+ | cytosol | 2.7.1.48 | WP_073239013.1 | -
5'-nucleotidase (AMP) | AMP + H2O → Adenosine + Phosphate | cytosol | 3.1.3.5 | WP_073234615.1 | -
Nucleoside-triphosphatase (GTP) | GTP + H2O → GDP + H+ + Phosphate | cytosol | 3.6.5.6 | WP_073234432.1 | -
Nucleoside triphosphate pyrophosphorylase (gtp) | GTP + H2O → GMP + H+ + Diphosphate | cytosol | 3.6.1.8 | WP_073239743.1 | -
Nucleoside triphosphate pyrophosphorylase (atp) | ATP + H2O → AMP + H+ + Diphosphate | cytosol | 3.6.1.8 | WP_073239743.1 | -
Ribonucleoside-diphosphate reductase (ADP) | ADP + Reduced thioredoxin → DADP + H2O + Oxidized thioredoxin | cytosol | 1.17.4.1 | WP_073235823.1 | -
Deoxyadenylate kinase | ATP + DAMP ⇌ ADP + DADP | cytosol | 2.7.4.3 | WP_073234438.1 or WP_073238640.1 | -
Nucleoside-diphosphate kinase (ATP:dADP) | ATP + DADP ⇌ ADP + DATP | cytosol | 2.7.4.6 | WP_073239731.1 | -
DATP amine hydrolysis (spontaneous) | DATP + H+ + H2O → DITP + Ammonium | cytosol | - | none (spontaneous) | -
Nucleoside triphosphate pyrophosphorylase (ditp) | DITP + H2O → DIMP + H+ + Diphosphate | cytosol | 3.6.1.66 | WP_073235340.1 or WP_073239743.1 | -
5'-nucleotidase (dIMP) | DIMP + H2O → Deoxyinosine + Phosphate | cytosol | - | - | -
Nucleoside triphosphate pyrophosphorylase (datp) | DATP + H2O → DAMP + H+ + Diphosphate | cytosol | 3.6.1.19 | WP_073239743.1 | -
5'-nucleotidase (dAMP) | DAMP + H2O → Deoxyadenosine + Phosphate | cytosol | 3.1.3.89 | WP_073234615.1 | -
Ribonucleoside-diphosphate reductase (GDP) | GDP + Reduced thioredoxin → DGDP + H2O + Oxidized thioredoxin | cytosol | 1.17.4.1 | WP_073235823.1 | -
Deoxyguanylate kinase (dGMP:ATP) | ATP + DGMP ⇌ ADP + DGDP | cytosol | 2.7.4.8 | WP_073234390.1 | -
Nucleoside-diphosphate kinase (ATP:dGDP) | ATP + DGDP ⇌ ADP + DGTP | cytosol | 2.7.4.6 | WP_073239731.1 | -
Nucleoside triphosphate pyrophosphorylase (dgtp) | DGTP + H2O → DGMP + H+ + Diphosphate | cytosol | 3.6.1.19 | WP_073239743.1 | -
5'-nucleotidase (dGMP) | DGMP + H2O → Deoxyguanosine + Phosphate | cytosol | 3.1.3.89 | WP_073234615.1 | -
Nucleoside triphosphate tripolyhydrolase | DGTP + H2O → Deoxyguanosine + Inorganic triphosphate | cytosol | 3.1.5.1 | WP_073239613.1 | -
Ribonucleoside-diphosphate reductase (UDP) | Reduced thioredoxin + UDP → DUDP + H2O + Oxidized thioredoxin | cytosol | 1.17.4.1 | WP_073235823.1 | -
Ribonucleoside triphosphate reductase  ATP | ATP + Reduced thioredoxin → DATP + H2O + Oxidized thioredoxin | cytosol | 1.17.4.2 | WP_073239828.1 | -
Ribonucleoside triphosphate reductase  GTP | GTP + Reduced thioredoxin → DGTP + H2O + Oxidized thioredoxin | cytosol | 1.17.4.2 | WP_073239828.1 | -

Subsystem: Nucleotide Salvage Pathway